L-cysteine biosynthesis in Sphingomonas pokkalii

Class: Amino-acid biosynthesis. Proteins placed by automatic annotation (unreviewed entries).

Sub-pathway: L-cysteine from L-serine
Step 2 of 2: cysteine synthase (EC 2.5.1.47). Genes: cysK (DD559_18945, A0A2U0SIL4)
  O-acetyl-L-serine + hydrogen sulfide = L-cysteine + acetate [RHEA:14829]
